Lipoprotein biosynthesis (diacylglyceryl transfer) in Anabaena cylindrica PCC 7122

Class: Protein modification. Proteins placed by automatic annotation (unreviewed entries).

Member: phosphatidylglycerol--prolipoprotein diacylglyceryl transferase (EC 2.5.1.145). Genes: lgt (Anacy_1560, K9ZFC9)
  L-cysteinyl-[prolipoprotein] + a 1,2-diacyl-sn-glycero-3-phospho-(1'-sn-glycerol) = an S-1,2-diacyl-sn-glyceryl-L-cysteinyl-[prolipoprotein] + sn-glycerol 1-phosphate + H(+) [RHEA:56712]
